Dimethylallyl diphosphate biosynthesis in Apophysomyces ossiformis

Class: Isoprenoid biosynthesis. Proteins placed by automatic annotation (unreviewed entries).

Sub-pathway: dimethylallyl diphosphate from isopentenyl diphosphate
Step 1 of 1: isopentenyl-diphosphate Delta-isomerase (EC 5.3.3.2). Genes: IDI1_2 (EC973_008408, A0A8H7BNM7), IDI1_1 (EC973_007681, A0A8H7EVD3)
  isopentenyl diphosphate = dimethylallyl diphosphate [RHEA:23284]
